Isopentenyl diphosphate biosynthesis via DXP pathway in Ereboglobus luteus

Class: Isoprenoid biosynthesis. Proteins placed by automatic annotation (unreviewed entries).

Sub-pathway: isopentenyl diphosphate from 1-deoxy-D-xylulose 5-phosphate
Step 1 of 6: 1-deoxy-D-xylulose-5-phosphate reductoisomerase (EC 1.1.1.267). Genes: dxr (CKA38_09790, A0A2U8E3M8)
  2-C-methyl-D-erythritol 4-phosphate + NADP(+) = 1-deoxy-D-xylulose 5-phosphate + NADPH + H(+) [RHEA:13717]
Step 4 of 6: 2-C-methyl-D-erythritol 2,4-cyclodiphosphate synthase (EC 4.6.1.12). Genes: ispF (CKA38_11455, A0A2U8E4J2)
  4-CDP-2-C-methyl-D-erythritol 2-phosphate = 2-C-methyl-D-erythritol 2,4-cyclic diphosphate + CMP [RHEA:23864]
Step 5 of 6: (E)-4-hydroxy-3-methylbut-2-enyl-diphosphate synthase (flavodoxin) (EC 1.17.7.3); (E)-4-hydroxy-3-methylbut-2-enyl-diphosphate synthase (ferredoxin) (EC 1.17.7.1). Genes: ispG (CKA38_11405, A0A2U8E4T8)
  (2E)-4-hydroxy-3-methylbut-2-enyl diphosphate + oxidized [flavodoxin] + H2O + 2 H(+) = 2-C-methyl-D-erythritol 2,4-cyclic diphosphate + reduced [flavodoxin] [RHEA:43604]
  (2E)-4-hydroxy-3-methylbut-2-enyl diphosphate + 2 oxidized [2Fe-2S]-[ferredoxin] + H2O = 2-C-methyl-D-erythritol 2,4-cyclic diphosphate + 2 reduced [2Fe-2S]-[ferredoxin] + H(+) [RHEA:26119]
